Organism: Pararhodospirillum oryzae. Proteins placed by automatic annotation (unreviewed entries).

Sub-pathway: glutathione from L-cysteine and L-glutamate
Step 2 of 2: glutathione synthase (EC 6.3.2.3). Genes: gshB (ROR02_09900, A0A512H5W6)
  gamma-L-glutamyl-L-cysteine + glycine + ATP = glutathione + ADP + phosphate + H(+) [RHEA:13557]

Pathway: glutathione biosynthesis (sulfur metabolism) in Pararhodospirillum oryzae.
